Organism: Paraburkholderia sprentiae WSM5005. Proteins placed by automatic annotation (unreviewed entries).

Member: glycine hydroxymethyltransferase (EC 2.1.2.1). Genes: glyA (BJG93_10245, A0A1I9YHE7), glyA (BJG93_26830, A0A1I9YRT1)
  (6R)-5,10-methylene-5,6,7,8-tetrahydrofolate + glycine + H2O = (6S)-5,6,7,8-tetrahydrofolate + L-serine [RHEA:15481]
Member: methylenetetrahydrofolate reductase (NADH) (EC 1.5.1.54); methylenetetrahydrofolate reductase [NAD(P)H] (EC 1.5.1.20). Genes: metF (BJG93_13570, A0A1I9YJ32)
  (6S)-5-methyl-5,6,7,8-tetrahydrofolate + NAD(+) = (6R)-5,10-methylene-5,6,7,8-tetrahydrofolate + NADH + H(+) [RHEA:19821]
Member: methenyltetrahydrofolate cyclohydrolase (EC 3.5.4.9); methylenetetrahydrofolate dehydrogenase (NADP(+)) (EC 1.5.1.5). Genes: folD (BJG93_02855, A0A1I9YDR5)
  (6R)-5,10-methenyltetrahydrofolate + H2O = (6R)-10-formyltetrahydrofolate + H(+) [RHEA:23700]
  (6R)-5,10-methylene-5,6,7,8-tetrahydrofolate + NADP(+) = (6R)-5,10-methenyltetrahydrofolate + NADPH [RHEA:22812]

Pathway: tetrahydrofolate interconversion (one-carbon metabolism) in Paraburkholderia sprentiae WSM5005.
